Organism: Chenggangzhangella methanolivorans CHL1, genome GCF_019797865.1 (Alphaproteobacteria); 6 of 9 orthologous groups of one pathway present.

- NadA, Quinolinate synthase (COG0379; EC 2.5.1.72): K6K41_RS26440 (WP_261403007.1, 358 aa)
- NadC, Nicotinate-nucleotide pyrophosphorylase (COG0157; EC 2.4.2.19): K6K41_RS26430 (WP_261403006.1, 285 aa)
- PncB, Nicotinate phosphoribosyltransferase (COG1488; EC 6.3.4.21): K6K41_RS15505 (WP_261401270.1, 423 aa)
- NadD, Nicotinate mononucleotide adenylyltransferase (COG1057; EC 2.7.7.18): K6K41_RS19665 (WP_261401897.1, 211 aa)
- NadE, NAD+ synthase (COG0171; EC 6.3.1.5): K6K41_RS03280 (WP_261403888.1, 558 aa)
- PncC, Nicotinamide mononucleotide deamidase (COG1546; EC 3.5.1.42): K6K41_RS01025 (WP_261403574.1, 167 aa)
Not found in this genome: NadB (COG0029), NadR (COG1056), NadR3 (COG3172)

Pathway or system: NAD biosynthesis.
